Pyrimidine degradation in Methyloceanibacter caenitepidi Gela4

Genome GCF_000828475.1 (Alphaproteobacteria); 5 of 7 orthologous groups present.

- PncA, Ureidoacrylate amidohydrolase (COG1335; EC 3.5.1.110): GL4_RS01855 (WP_045363927.1, 199 aa), GL4_RS11310 (WP_045367604.1, 233 aa), GL4_RS16295 (WP_045369046.1, 206 aa)
  (1) (Z)-3-ureidoacrylate + H2O + H(+) = (Z)-3-aminoacrylate + NH4(+) + CO2. (2) (Z)-2-methylureidoacrylate + H2O + H(+) = (Z)-2-methylaminoacrylate + NH4(+) + CO2
- RidA, Enamine deaminase RidA (COG0251; EC 3.5.99.10): GL4_RS09940 (WP_045367064.1, 127 aa), GL4_RS10690 (WP_045367364.1, 131 aa), GL4_RS10790 (WP_045367404.1, 154 aa)
  (1) 2-iminobutanoate + H2O = 2-oxobutanoate + NH4(+). (2) 2-iminopropanoate + H2O = pyruvate + NH4(+)
- NfnB, Malonic semialdehyde reductase (COG0778; EC 1.1.1.298): GL4_RS02410 (WP_045364143.1, 196 aa), GL4_RS11485 (WP_045367668.1, 190 aa), GL4_RS13005 (WP_045370133.1, 210 aa)
  3-hydroxypropanoate + NADP(+) = 3-oxopropanoate + NADPH + H(+)
- YdfG, 3-hydroxy acid dehydrogenase (COG4221; 1.1.1.298;EC 1.1.1.381): GL4_RS10320 (WP_045367223.1, 244 aa)
  3-hydroxypropanoate + NADP(+) = 3-oxopropanoate + NADPH + H(+); L-allo-threonine + NADP(+) = aminoacetone + CO2 + NADPH
- RutF, NADH-flavin reductase (COG1853; EC 1.5.1.42): GL4_RS11480 (WP_045367665.1, 199 aa)
  FMNH2 + NAD(+) = FMN + NADH + 2 H(+)
Not found in this genome: SsuD (COG2141), UraA (COG2233)
